Formation of WDR5-containing histone-modifying complexes

Organism: Xenopus tropicalis
Source: Reactome R-XTR-9772755

Inferred computationally, by protein orthology, from the curated human pathway; names of forms and residue numbers follow that pathway's proteins.

PMID: 23508102, 31197650, 25998713, 32546566, 22158900, 34440566, 31924266, 33150406, 35328068, 31768667, 19556245, 23470558, 17500065, 35115608, 19703992, 32346159, 28160335, 18840606, 29385767, 19923920

Part of: Epigenetic regulation by WDR5-containing histone modifying complexes

Steps, following the curated links (steps without a link are placed after those that make their inputs):

(1) TASP1 cleaves KMT2A
KMT2A → KMT2A dimer
Location: cytosol
Catalysed by: TASP1, threonine-type endopeptidase activity (EC 3.4.25)
Where:
  KMT2A dimer = complex of KMT2A(1-2718) (kmt2a), KMT2A(2719-3969) (kmt2a)
PMID: 14636557, 12393701, 16951254, 12482972
Next: step 2

(2) Cleaved KMT2A dimers translocate to the nucleus
KMT2A dimer [cytosol] → KMT2A dimer [nucleoplasm]
PMID: 14636557, 12482972
Next: step 3

(3) Formation of the MLL1 complex
KMT2A dimer + WRAD complex → MLL1 complex
Location: nucleoplasm
Where:
  WRAD complex = complex of RBBP5, ASH2L, Ghost homologue of DPY30, WDR5
  MLL1 complex = complex of KMT2A dimer, WRAD complex
PMID: 21135039, 16829959, 21106533, 31544921, 18829457, 31400120, 20575550, 19556245, 16878130, 22665483, 28182322, 24680668, 34012049, 21220120, 31485071, 18829459, 19187761
Next: step 4, step 7, step 6

(4) MEN1 binds MLL1 complex
MLL1 complex + MEN1 → MLL1 complex:MEN1
Location: nucleoplasm
Where:
  MLL1 complex:MEN1 = complex of MLL1 complex, MEN1
PMID: 20961854, 23508102, 17671196, 16239140, 22327296
Next: step 5, step 6

(5) PSIP1 binds MLL1 and MEN1
MLL1 complex:MEN1 + PSIP1 → MLL1 complex:MEN1:PSIP1
Location: nucleoplasm
Where:
  MLL1 complex:MEN1:PSIP1 = complex of MLL1 complex:MEN1, PSIP1
PMID: 23508102, 18598942, 22327296

(6) HCFC1, HCFC2 bind the MLL1:MEN1 complex
2 HCFC1 + 2 MLL1 complex,MLL1 complex:MEN1 → MLL1 complex,MLL1 complex:MEN1:HCFC1,HCFC2
Location: nucleoplasm
Where:
  MLL1 complex,MLL1 complex:MEN1 = any of MLL1 complex, MLL1 complex:MEN1
  MLL1 complex,MLL1 complex:MEN1:HCFC1,HCFC2 = any of MLL1 complex:HCFC1, MLL1 complex:MEN1:HCFC1
  MLL1 complex:HCFC1 = complex of MLL1 complex, HCFC1
  MLL1 complex:MEN1:HCFC1 = complex of MLL1 complex:MEN1, HCFC1
PMID: 23508102, 15199122, 17578910

(7) AKAP8L binds MLL1 complex
MLL1 complex + AKAP8L → MLL1 complex:AKAP8L
Location: nucleoplasm
Where:
  MLL1 complex:AKAP8L = complex of MLL1 complex, AKAP8L
PMID: 23995757

(8) Formation of the MLL2 complex
KMT2B dimer + WRAD complex → MLL2 complex
Location: nucleoplasm
Where:
  KMT2B dimer = complex of KMT2B(2063-2715), KMT2B(2-2062)
  MLL2 complex = complex of KMT2B dimer, WRAD complex
PMID: 22266653, 23995757, 35190547, 34933446, 34440566
Next: step 11, step 9

(9) MEN1 binds MLL2 complex
MEN1 + MLL2 complex → MLL2 complex:MEN1
Location: nucleoplasm
Where:
  MLL2 complex:MEN1 = complex of MEN1, MLL2 complex
PMID: 23508102, 14992727, 23995757, 22327296
Next: step 10

(10) PSIP1 binds MEN1 associated with MLL2 complex
MLL2 complex:MEN1 + PSIP1 → MLL2 complex:MEN1:PSIP1
Location: nucleoplasm
Where:
  MLL2 complex:MEN1:PSIP1 = complex of MLL2 complex:MEN1, PSIP1
PMID: 23508102, 22327296

(11) AKAP8L binds MLL2 complex
AKAP8L + MLL2 complex → MLL2 complex:AKAP8L
Location: nucleoplasm
Where:
  MLL2 complex:AKAP8L = complex of AKAP8L, MLL2 complex
PMID: 23995757

(12) Formation of the RBBP5:ASH2L heterodimer
RBBP5 + ASH2L → RBBP5:ASH2L
Location: nucleoplasm
Where:
  RBBP5:ASH2L = complex of RBBP5, ASH2L
PMID: 29897600, 21124902, 25593305, 16892064, 26886794

Participating genes (10): akap8l, ash2l, hcfc1, kmt2a, kmt2b, men1, psip1, rbbp5, tasp1, wdr5